Pathway: Flagellar assembly - Bengtsoniella intestinalis
KEGG pathway bie02040
Organism: Bengtsoniella intestinalis (Prokaryotes > Bacteria > Clostridia > Bengtsoniella)
Projected from a reference pathway through KEGG orthologs, so not all of it need apply to this organism.
Only part of this genome's gene assignments is listed here.
Class: Cellular Processes > Cell motility

Genes:
* rpoN (RFF05_17575): RNA polymerase sigma-54 factor [K03092]
